Membrane Lipid Metabolism in Streptomyces qinglanensis CGMCC 4 6825
Subsystem of EMBL GEMs Streptomyces qinglanensis CGMCC 4 6825, a genome-scale metabolic model of Streptomyces qinglanensis CGMCC 4 6825. It holds 51 reactions and 32 genes.
The model file names no subsystems; reactions are grouped by the subsystem or pathway that their identifiers have in BiGG, VMH, KEGG or MetaCyc, so a group may be only a fragment of its pathway.

1. Acyl-CoA dehydrogenase (butanoyl-CoA) (ACOAD1f), EC 1.3.99.3
   Butanoyl-CoA + Flavin adenine dinucleotide oxidized <=> Crotonoyl-CoA + Flavin adenine dinucleotide reduced  (cytosol)
   Genes: WP_074998993.1 or WP_074999025.1 or WP_074999897.1 or WP_075000795.1 or WP_075000844.1 or WP_075002403.1 or WP_075002975.1 or WP_075002983.1

2. 3-hydroxyacyl-CoA dehydratase (3-hydroxybutanoyl-CoA) (ECOAH1), EC 4.2.1.55
   (S)-3-Hydroxybutanoyl-CoA <=> Crotonoyl-CoA + H2O  (cytosol)
   Genes: WP_074999916.1 or WP_075001601.1 or WP_075001699.1 or WP_075001899.1 or WP_075002987.1

3. Acyl-CoA dehydrogenase (hexanoyl-CoA) (ACOAD2f), EC 1.3.99.3
   Flavin adenine dinucleotide oxidized + Hexanoyl-CoA (n-C6:0CoA) <=> Flavin adenine dinucleotide reduced + Trans-Hex-2-enoyl-CoA  (cytosol)
   Genes: WP_074998993.1 or WP_074999025.1 or WP_074999897.1 or WP_075000795.1 or WP_075000844.1 or WP_075002403.1 or WP_075002975.1 or WP_075002983.1

4. 3-hydroxyacyl-CoA dehydratase (3-hydroxyhexanoyl-CoA) (ECOAH2), EC 4.2.1.74
   (S)-3-Hydroxyhexanoyl-CoA <=> H2O + Trans-Hex-2-enoyl-CoA  (cytosol)
   Genes: WP_074999916.1 or WP_075001601.1 or WP_075001699.1 or WP_075001899.1 or WP_075002209.1 or WP_075002987.1

5. Acyl-CoA dehydrogenase (octanoyl-CoA) (ACOAD3f), EC 1.3.99.3
   Flavin adenine dinucleotide oxidized + Octanoyl-CoA (n-C8:0CoA) <=> Flavin adenine dinucleotide reduced + Trans-Oct-2-enoyl-CoA  (cytosol)
   Genes: WP_074998993.1 or WP_074999025.1 or WP_074999897.1 or WP_075000795.1 or WP_075000844.1 or WP_075002403.1 or WP_075002983.1

6. 3-hydroxyacyl-CoA dehydratase (3-hydroxyoctanoyl-CoA) (ECOAH3), EC 4.2.1.74
   (S)-3-Hydroxyoctanoyl-CoA <=> H2O + Trans-Oct-2-enoyl-CoA  (cytosol)
   Genes: WP_074999916.1 or WP_075001601.1 or WP_075001699.1 or WP_075001899.1 or WP_075002209.1 or WP_075002987.1

7. Acyl-CoA dehydrogenase (dodecanoyl-CoA) (ACOAD5f), EC 1.3.99.3
   Dodecanoyl-CoA (n-C12:0CoA) + Flavin adenine dinucleotide oxidized => Trans-Dodec-2-enoyl-CoA + Flavin adenine dinucleotide reduced  (cytosol)
   Genes: WP_074998993.1 or WP_074999025.1 or WP_074999897.1 or WP_075000795.1 or WP_075000844.1 or WP_075002403.1 or WP_075002983.1

8. 3-hydroxyacyl-CoA dehydratase (3-hydroxydodecanoyl-CoA) (ECOAH5), EC 4.2.1.74
   (S)-3-Hydroxydodecanoyl-CoA <=> Trans-Dodec-2-enoyl-CoA + H2O  (cytosol)
   Genes: WP_074999916.1 or WP_075001601.1 or WP_075001699.1 or WP_075001899.1 or WP_075002987.1

9. Acyl-CoA dehydrogenase (tetradecanoyl-CoA) (ACOAD6f), EC 1.3.99.3
   Flavin adenine dinucleotide oxidized + Tetradecanoyl-CoA (n-C14:0CoA) <=> Flavin adenine dinucleotide reduced + Trans-Tetradec-2-enoyl-CoA  (cytosol)
   Genes: WP_074998993.1 or WP_074999025.1 or WP_074999897.1 or WP_075000795.1 or WP_075000844.1 or WP_075002403.1 or WP_075002983.1

10. 3-cis-2-trans-enoyl-CoA isomerase (CTECOAI6), EC 5.3.3.8
   Tetradecenoyl-CoA (n-C14:1CoA) <=> Trans-Tetradec-2-enoyl-CoA  (cytosol)
   Genes: WP_075001601.1 or WP_075001699.1 or WP_075001899.1 or WP_075002987.1

11. 3-hydroxyacyl-CoA dehydratase (3-hydroxytetradecanoyl-CoA) (ECOAH6), EC 4.2.1.74
   (S)-3-Hydroxytetradecanoyl-CoA <=> H2O + Trans-Tetradec-2-enoyl-CoA  (cytosol)
   Genes: WP_074999916.1 or WP_075001601.1 or WP_075001699.1 or WP_075001899.1 or WP_075002209.1 or WP_075002987.1

12. Acyl-CoA dehydrogenase (octadecanoyl-CoA) (ACOAD8f)
   Flavin adenine dinucleotide oxidized + Stearoyl-CoA (n-C18:0CoA) <=> Flavin adenine dinucleotide reduced + Trans-Octadec-2-enoyl-CoA  (cytosol)
   Genes: WP_074998993.1 or WP_074999025.1 or WP_074999897.1 or WP_075000795.1 or WP_075000844.1 or WP_075002403.1 or WP_075002983.1

13. 3-cis-2-trans-enoyl-CoA isomerase (CTECOAI8), EC 5.3.3.8
   Octadecenoyl-CoA (n-C18:1CoA) <=> Trans-Octadec-2-enoyl-CoA  (cytosol)
   Genes: WP_075001601.1 or WP_075001699.1 or WP_075001899.1 or WP_075002987.1

14. 3-hydroxyacyl-CoA dehydratase (3-hydroxyoctadecanoyl-CoA) (ECOAH8), EC 4.2.1.134
   (S)-3-Hydroxyoctadecanoyl-CoA <=> H2O + Trans-Octadec-2-enoyl-CoA  (cytosol)
   Genes: WP_074999916.1 or WP_075001601.1 or WP_075001699.1 or WP_075001899.1 or WP_075002987.1

15. 3-cis-2-trans-enoyl-CoA isomerase (CTECOAI7), EC 5.3.3.8
   Hexadecenoyl-CoA (n-C16:1CoA) <=> Trans-Hexadec-2-enoyl-CoA  (cytosol)
   Genes: WP_075001601.1 or WP_075001699.1 or WP_075001899.1 or WP_075002987.1

16. Acyl-CoA dehydrogenase (hexadecanoyl-CoA) (ACOAD7f), EC 1.3.99.3
   Flavin adenine dinucleotide oxidized + Palmitoyl-CoA (n-C16:0CoA) <=> Flavin adenine dinucleotide reduced + Trans-Hexadec-2-enoyl-CoA  (cytosol)
   Genes: WP_074998993.1 or WP_074999025.1 or WP_074999897.1 or WP_075000795.1 or WP_075000844.1 or WP_075002403.1 or WP_075002983.1

17. 3-hydroxyacyl-CoA dehydratase (3-hydroxyhexadecanoyl-CoA) (ECOAH7), EC 4.2.1.74
   (S)-3-Hydroxyhexadecanoyl-CoA <=> H2O + Trans-Hexadec-2-enoyl-CoA  (cytosol)
   Genes: WP_074999916.1 or WP_075001601.1 or WP_075001699.1 or WP_075001899.1 or WP_075002209.1 or WP_075002987.1

18. Acetyl-CoA C-acetyltransferase (ACACT1r), EC 2.3.1.9
   2 Acetyl-CoA <=> Acetoacetyl-CoA + Coenzyme A  (cytosol)
   Genes: WP_074998515.1 or WP_074998550.1 or WP_075000798.1 or WP_075001927.1 or WP_075002295.1

19. 3-hydroxyacyl-CoA dehydrogenase (acetoacetyl-CoA) (HACD1), EC 1.1.1.35
   Acetoacetyl-CoA + H+ + Nicotinamide adenine dinucleotide - reduced <=> (S)-3-Hydroxybutanoyl-CoA + Nicotinamide adenine dinucleotide  (cytosol)
   Genes: WP_074999916.1 or WP_075002017.1 or WP_075002025.1

20. 3-hydroxyacyl-CoA dehydrogenase (acetoacetyl-CoA) (HACD1i), EC 1.1.1.35
   (S)-3-Hydroxybutanoyl-CoA + Nicotinamide adenine dinucleotide => Acetoacetyl-CoA + H+ + Nicotinamide adenine dinucleotide - reduced  (cytosol)
   Genes: WP_074999916.1

21. 3-ketoacyl-CoA thiolase (KAT1), EC 2.3.1.9
   Acetoacetyl-CoA + Coenzyme A => 2 Acetyl-CoA  (cytosol)
   Genes: WP_074998550.1 or WP_075001604.1 or WP_075002295.1

22. Acetyl-CoA C-acyltransferase (butanoyl-CoA) (r) (ACACT2r), EC 2.3.1.9
   Acetyl-CoA + Butanoyl-CoA <=> 3-Oxohexanoyl-CoA + Coenzyme A  (cytosol)
   Genes: WP_074998550.1 or WP_075002295.1

23. 3-hydroxyacyl-CoA dehydrogenase (3-oxohexanoyl-CoA) (HACD2), EC 1.1.1.35
   3-Oxohexanoyl-CoA + H+ + Nicotinamide adenine dinucleotide - reduced <=> (S)-3-Hydroxyhexanoyl-CoA + Nicotinamide adenine dinucleotide  (cytosol)
   Genes: WP_074999916.1 or WP_075002017.1 or WP_075002025.1

24. 3-hydroxyacyl-CoA dehydrogenase (3-oxohexanoyl-CoA) (HACD2i), EC 1.1.1.35
   (S)-3-Hydroxyhexanoyl-CoA + Nicotinamide adenine dinucleotide => 3-Oxohexanoyl-CoA + H+ + Nicotinamide adenine dinucleotide - reduced  (cytosol)
   Genes: WP_074999916.1

25. Acetyl-CoA C-acyltransferase (hexanoyl-CoA) (r) (ACACT3r), EC 2.3.1.9
   Acetyl-CoA + Hexanoyl-CoA (n-C6:0CoA) <=> 3-Oxooctanoyl-CoA + Coenzyme A  (cytosol)
   Genes: WP_074998550.1 or WP_075002295.1

26. 3-hydroxyacyl-CoA dehydrogenase (3-oxooctanoyl-CoA) (HACD3), EC 1.1.1.35
   3-Oxooctanoyl-CoA + H+ + Nicotinamide adenine dinucleotide - reduced <=> (S)-3-Hydroxyoctanoyl-CoA + Nicotinamide adenine dinucleotide  (cytosol)
   Genes: WP_074999916.1 or WP_075002017.1 or WP_075002025.1

27. 3-hydroxyacyl-CoA dehydrogenase (3-oxooctanoyl-CoA) (HACD3i), EC 1.1.1.35
   (S)-3-Hydroxyoctanoyl-CoA + Nicotinamide adenine dinucleotide => 3-Oxooctanoyl-CoA + H+ + Nicotinamide adenine dinucleotide - reduced  (cytosol)
   Genes: WP_074999916.1

28. Acetyl-CoA C-acyltransferase (octanoyl-CoA) (r) (ACACT4r), EC 2.3.1.9
   Acetyl-CoA + Octanoyl-CoA (n-C8:0CoA) <=> 3-Oxodecanoyl-CoA + Coenzyme A  (cytosol)
   Genes: WP_074998550.1 or WP_075002295.1

29. 3-hydroxyacyl-CoA dehydrogenase (3-oxodecanoyl-CoA) (HACD4), EC 1.1.1.35
   3-Oxodecanoyl-CoA + H+ + Nicotinamide adenine dinucleotide - reduced <=> (S)-3-Hydroxydecanoyl-CoA + Nicotinamide adenine dinucleotide  (cytosol)
   Genes: WP_074999916.1 or WP_075002017.1 or WP_075002025.1

30. 3-hydroxyacyl-CoA dehydratase (3-hydroxydecanoyl-CoA) (ECOAH4), EC 4.2.1.74
   (S)-3-Hydroxydecanoyl-CoA <=> Trans-Dec-2-enoyl-CoA + H2O  (cytosol)
   Genes: WP_074999916.1 or WP_075001601.1 or WP_075001699.1 or WP_075001899.1 or WP_075002209.1 or WP_075002987.1

31. Acyl-CoA dehydrogenase (decanoyl-CoA) (ACOAD4f), EC 1.3.99.3
   Decanoyl-CoA (n-C10:0CoA) + Flavin adenine dinucleotide oxidized <=> Trans-Dec-2-enoyl-CoA + Flavin adenine dinucleotide reduced  (cytosol)
   Genes: WP_074998993.1 or WP_074999025.1 or WP_074999897.1 or WP_075000795.1 or WP_075000844.1 or WP_075002403.1 or WP_075002983.1

32. 3-hydroxyacyl-CoA dehydrogenase (3-oxodecanoyl-CoA) (HACD4i), EC 1.1.1.35
   (S)-3-Hydroxydecanoyl-CoA + Nicotinamide adenine dinucleotide => 3-Oxodecanoyl-CoA + H+ + Nicotinamide adenine dinucleotide - reduced  (cytosol)
   Genes: WP_074999916.1

33. Acetyl-CoA C-acyltransferase (dodecanoyl-CoA) (r) (ACACT6r), EC 2.3.1.9
   Acetyl-CoA + Dodecanoyl-CoA (n-C12:0CoA) <=> 3-Oxotetradecanoyl-CoA + Coenzyme A  (cytosol)
   Genes: WP_074998550.1 or WP_075002295.1

34. 3-hydroxyacyl-CoA dehydrogenase (3-oxotetradecanoyl-CoA) (HACD6), EC 1.1.1.35
   3-Oxotetradecanoyl-CoA + H+ + Nicotinamide adenine dinucleotide - reduced <=> (S)-3-Hydroxytetradecanoyl-CoA + Nicotinamide adenine dinucleotide  (cytosol)
   Genes: WP_074999916.1 or WP_075002017.1 or WP_075002025.1

35. 3-hydroxyacyl-CoA dehydrogenase (3-oxotetradecanoyl-CoA) (HACD6i), EC 1.1.1.35
   (S)-3-Hydroxytetradecanoyl-CoA + Nicotinamide adenine dinucleotide => 3-Oxotetradecanoyl-CoA + H+ + Nicotinamide adenine dinucleotide - reduced  (cytosol)
   Genes: WP_074999916.1

36. Acetyl-CoA C-acyltransferase (tetradecanoyl-CoA) (r) (ACACT7r), EC 2.3.1.9
   Acetyl-CoA + Tetradecanoyl-CoA (n-C14:0CoA) <=> 3-Oxohexadecanoyl-CoA + Coenzyme A  (cytosol)
   Genes: WP_074998550.1 or WP_075002295.1

37. 3-hydroxyacyl-CoA dehydrogenase (3-oxohexadecanoyl-CoA) (HACD7), EC 1.1.1.35
   3-Oxohexadecanoyl-CoA + H+ + Nicotinamide adenine dinucleotide - reduced <=> (S)-3-Hydroxyhexadecanoyl-CoA + Nicotinamide adenine dinucleotide  (cytosol)
   Genes: WP_074999916.1 or WP_075002017.1 or WP_075002025.1

38. 3-hydroxyacyl-CoA dehydrogenase (3-oxohexadecanoyl-CoA) (HACD7i), EC 1.1.1.35
   (S)-3-Hydroxyhexadecanoyl-CoA + Nicotinamide adenine dinucleotide => 3-Oxohexadecanoyl-CoA + H+ + Nicotinamide adenine dinucleotide - reduced  (cytosol)
   Genes: WP_074999916.1

39. Acetyl-CoA acyltransferase (hexadecanoyl-CoA), (r) (ACACT8r)
   3-Oxooctadecanoyl-CoA + Coenzyme A <=> Acetyl-CoA + Palmitoyl-CoA (n-C16:0CoA)  (cytosol)
   Genes: WP_074998550.1 or WP_075001604.1 or WP_075002295.1

40. Acetyl-CoA carboxylase (ACCOAC), EC 6.4.1.2
   Acetyl-CoA + ATP + Bicarbonate => ADP + H+ + Malonyl-CoA + Phosphate  (cytosol)
   Genes: WP_074998185.1 and WP_075002050.1

41. Malonyl-CoA-ACP transacylase (MCOATA), EC 2.3.1.86
   Acyl carrier protein + Malonyl-CoA <=> Coenzyme A + Malonyl-[acyl-carrier protein]  (cytosol)
   Genes: WP_074998587.1 or WP_075001883.1 or WP_075002372.1

42. Beta-ketoacyl-ACP synthase (KAS14), EC 2.3.1.86
   Acetyl-ACP + H+ + Malonyl-[acyl-carrier protein] => Acyl carrier protein + Acetoacetyl-ACP + CO2  (cytosol)
   Genes: WP_074998589.1 or WP_075000973.1 or WP_079171917.1

43. Acetyl-CoA ACP transacylase (ACOATA), EC 2.3.1.86
   Acyl carrier protein + Acetyl-CoA <=> Acetyl-ACP + Coenzyme A  (cytosol)
   Genes: WP_074998210.1 or WP_074998589.1 or WP_075000973.1 or WP_079171917.1

44. Beta-ketoacyl-ACP synthase (2) (KAS15), EC 2.3.1.180
   Acetyl-CoA + H+ + Malonyl-[acyl-carrier protein] => Acetoacetyl-ACP + CO2 + Coenzyme A  (cytosol)
   Genes: WP_074998210.1 or WP_074998589.1 or WP_079171917.1

45. 3-hydroxy-myristoyl-ACP synthesis (KAS16)
   Dodecanoyl-ACP (n-C12:0ACP) + 2 H+ + Malonyl-[acyl-carrier protein] + Nicotinamide adenine dinucleotide phosphate - reduced => (R)-3-Hydroxytetradecanoyl-[acyl-carrier protein] + Acyl carrier protein + CO2 + Nicotinamide adenine dinucleotide phosphate  (cytosol)
   Genes: WP_074998589.1 and WP_074999748.1

46. Malonyl-ACP decarboxylase (MACPD), EC 4.1.1.87
   H+ + Malonyl-[acyl-carrier protein] => Acetyl-ACP + CO2  (cytosol)
   Genes: WP_074998589.1 or WP_079171917.1

47. Acetyl-CoA C-acyltransferase (decanoyl-CoA) (r) (ACACT5r), EC 2.3.1.9
   3-Oxododecanoyl-CoA + Coenzyme A => Acetyl-CoA + Decanoyl-CoA (n-C10:0CoA)  (cytosol)
   Genes: WP_074998550.1 or WP_075002295.1

48. 3-hydroxyacyl-CoA dehydrogenase (3-oxododecanoyl-CoA) (HACD5), EC 1.1.1.35
   3-Oxododecanoyl-CoA + H+ + Nicotinamide adenine dinucleotide - reduced <=> (S)-3-Hydroxydodecanoyl-CoA + Nicotinamide adenine dinucleotide  (cytosol)
   Genes: WP_074999916.1 or WP_075002017.1 or WP_075002025.1

49. 3-hydroxyacyl-CoA dehydrogenase (3-oxododecanoyl-CoA) (HACD5i), EC 1.1.1.35
   (S)-3-Hydroxydodecanoyl-CoA + Nicotinamide adenine dinucleotide => 3-Oxododecanoyl-CoA + H+ + Nicotinamide adenine dinucleotide - reduced  (cytosol)
   Genes: WP_074999916.1

50. 3-hydroxyacyl-CoA dehydrogenase (3-oxooctadecanoyl-CoA), peroxisomal (HACD8), EC 1.1.1.35
   3-Oxooctadecanoyl-CoA + H+ + Nicotinamide adenine dinucleotide - reduced <=> (S)-3-Hydroxyoctadecanoyl-CoA + Nicotinamide adenine dinucleotide  (cytosol)
   Genes: WP_074999916.1 or WP_075002017.1 or WP_075002025.1

51. 3-hydroxyacyl-CoA dehydrogenase (3-oxooctadecanoyl-CoA) (HACD8i), EC 1.1.1.35
   (S)-3-Hydroxyoctadecanoyl-CoA + Nicotinamide adenine dinucleotide => 3-Oxooctadecanoyl-CoA + H+ + Nicotinamide adenine dinucleotide - reduced  (cytosol)
   Genes: WP_074999916.1